Pyridoxine 5'-phosphate biosynthesis in Xanthomonas cerealis pv. cerealis

Class: Cofactor biosynthesis. Proteins placed by automatic annotation (unreviewed entries).

Sub-pathway: pyridoxine 5'-phosphate from D-erythrose 4-phosphate
Step 3 of 5: phosphoserine transaminase (EC 2.6.1.52). Genes: serC (E4A48_06125, A0A514EBJ2)
  O-phospho-L-serine + 2-oxoglutarate = 3-phosphooxypyruvate + L-glutamate [RHEA:14329]
  4-(phosphooxy)-L-threonine + 2-oxoglutarate = (R)-3-hydroxy-2-oxo-4-phosphooxybutanoate + L-glutamate [RHEA:16573]
Step 4 of 5: 4-hydroxythreonine-4-phosphate dehydrogenase (EC 1.1.1.262). Genes: pdxA (E4A48_13270, A0A514EES1)
  4-(phosphooxy)-L-threonine + NAD(+) = 3-amino-2-oxopropyl phosphate + CO2 + NADH [RHEA:32275]
Step 5 of 5: pyridoxine 5'-phosphate synthase (EC 2.6.99.2). Genes: pdxJ (E4A48_17050, A0A514EGJ5)
  3-amino-2-oxopropyl phosphate + 1-deoxy-D-xylulose 5-phosphate = pyridoxine 5'-phosphate + phosphate + 2 H2O + H(+) [RHEA:15265]
